Pathway: Base excision repair - Methanoplanus endosymbiosus
KEGG pathway mend03410
Organism: Methanoplanus endosymbiosus (Prokaryotes > Archaea > Methanobacteriota > Methanoplanus)
Genes are placed on KEGG's reference pathway by orthology. The organism may not use every step.
Class: Genetic Information Processing > Replication and repair

[Genes]
- nth (L6E24_11300): endonuclease III [K10773; EC 3.2.2.-, 4.2.99.18]
- L6E24_13690: DNA polymerase sliding clamp [K04802]
- fen (L6E24_05045): flap endonuclease-1 [K04799; EC 3.1.-.-]
- L6E24_09630: ATP-dependent DNA ligase [K10747; EC 6.5.1.1, 6.5.1.6, 6.5.1.7]
- L6E24_12590: exodeoxyribonuclease III [K01142; EC 3.1.11.2]
- L6E24_09155: deoxyribonuclease IV [K01151; EC 3.1.21.2]
